Organism: Fusarium flagelliforme. Proteins placed by automatic annotation (unreviewed entries).

Member: tRNA 4-demethylwyosine synthase (AdoMet-dependent) (EC 4.1.3.44). Genes: FIE12Z_9868 (A0A395MFJ0)
  N(1)-methylguanosine(37) in tRNA(Phe) + pyruvate + S-adenosyl-L-methionine = 4-demethylwyosine(37) in tRNA(Phe) + 5'-deoxyadenosine + L-methionine + CO2 + H2O [RHEA:36347]
Member: tRNA(Phe) (4-demethylwyosine(37)-C(7)) aminocarboxypropyltransferase (EC 2.5.1.114). Genes: FIE12Z_9138 (A0A395MFG1)
  4-demethylwyosine(37) in tRNA(Phe) + S-adenosyl-L-methionine = 4-demethyl-7-[(3S)-3-amino-3-carboxypropyl]wyosine(37) in tRNA(Phe) + S-methyl-5'-thioadenosine + H(+) [RHEA:36355]
Member: tRNA(Phe) {7-[3-amino-3-(methoxycarbonyl)propyl]wyosine(37)-N}-methoxycarbonyltransferase (EC 2.3.1.231); tRNA(Phe) [7-(3-amino-3-carboxypropyl)wyosine(37)-O]-methyltransferase (EC 2.1.1.290). Genes: FIE12Z_6749 (A0A395MM65)
  7-[(3S)-(3-amino-3-methoxycarbonyl)propyl]wyosine(37) in tRNA(Phe) + S-adenosyl-L-methionine + CO2 = wybutosine(37) in tRNA(Phe) + S-adenosyl-L-homocysteine + 2 H(+) [RHEA:37119]
  7-[(3S)-3-amino-3-carboxypropyl]wyosine(37) in tRNA(Phe) + S-adenosyl-L-methionine = 7-[(3S)-(3-amino-3-methoxycarbonyl)propyl]wyosine(37) in tRNA(Phe) + S-adenosyl-L-homocysteine [RHEA:36903]

Pathway: wybutosine-tRNA(Phe) biosynthesis (trna modification) in Fusarium flagelliforme.
